Xylella taiwanensis PLS12B

Carbohydrate-active enzymes of this genome, by CAZy family (locus or protein name [GenBank protein]).
Taxonomy ID: 1444770
Lineage: cellular organisms; Bacteria; Pseudomonadati; Pseudomonadota; Gammaproteobacteria; Lysobacterales; Lysobacteraceae; Xylella
Glycoside Hydrolases (GH) in 27 proteins; GlycosylTransferases (GT) in 28 proteins; Polysaccharide Lyases (PL) in 1 proteins; Carbohydrate Esterases (CE) in 2 proteins; Carbohydrate-Binding Modules (CBM) in 5 proteins

GH2 (1): LPH56_04325 [UFS52639.1]
GH3 (3): LPH56_02330 [UFS53050.1]; LPH56_09645 (NagZ) [UFS51510.1]; LPH56_04330 [UFS52640.1]
GH5 (1): LPH56_03735 [UFS52540.1]
GH5+CBM2 (1): LPH56_04470 [UFS52863.1]
GH5+CBM63 (1): LPH56_04495 [UFS52672.1]
GH6+CBM2 (1): LPH56_10840 [UFS52977.1]
GH18 (1): LPH56_04315 [UFS52637.1]
GH20 (1): LPH56_04320 [UFS52638.1]
GH23 (2): LPH56_02950 [UFS52407.1]; LPH56_08865 [UFS51382.1]
GH24 (4): LPH56_08020 [UFS51229.1]; LPH56_10635 [UFS51675.1]; LPH56_11690 [UFS51853.1]; LPH56_10220 (fragment) [UFS51609.1]
GH25 (1): LPH56_10490 [UFS51649.1]
GH29 (1): LPH56_03780 [UFS52548.1]
GH35 (1): LPH56_04350 [UFS52644.1]
GH92 (1): LPH56_04345 [UFS52643.1]
GH103 (1): LPH56_11830 (MltB) [UFS52999.1]
GH125 (1): LPH56_04340 [UFS52642.1]
GH144 (1): LPH56_09110 [UFS51421.1]
GH186 (1): LPH56_03630 [UFS52520.1]
GHnc (3): LPH56_06690 [UFS51005.1]; LPH56_11835 [UFS51878.1]; LPH56_08960 (MltG) [UFS52934.1]
GT2 (7): LPH56_10370 [UFS52967.1]; LPH56_10325 (MdoH) [UFS51627.1]; LPH56_05690 [UFS50835.1]; LPH56_10175 [UFS51600.1]; LPH56_10380 [UFS51634.1]; LPH56_01860 [UFS52219.1]; LPH56_00530 [UFS51993.1]
GT4 (5): LPH56_05300 [UFS52806.1]; LPH56_04175 [UFS52612.1]; LPH56_09605 [UFS51504.1]; LPH56_01115 [UFS52097.1]; LPH56_04145 [UFS52608.1]
GT4+GT4 (2): LPH56_04135 [UFS52606.1]; LPH56_01880 [UFS52223.1]
GT9 (1): LPH56_10315 [UFS51625.1]
GT19 (1): LPH56_06930 (LpxB) [UFS51044.1]
GT26 (1): LPH56_09625 [UFS52952.1]
GT28 (1): LPH56_04545 (MurG) [UFS52682.1]
GT30 (1): LPH56_05315 (WaaA) [UFS52809.1]
GT51 (4): LPH56_10430 (MtgA) [UFS52970.1]; LPH56_02660 [UFS52354.1]; LPH56_04150 (MrcB) [UFS52861.1]; LPH56_00355 (PbpC) [UFS51963.1]
GT70 (1): LPH56_09620 [UFS52951.1]
GT119 (2): LPH56_04550 (FtsW) [UFS52683.1]; LPH56_08515 (RodA) [UFS51320.1]
GT121 (2): LPH56_10170 [UFS51599.1]; LPH56_05305 [UFS52807.1]
PL9 (1): LPH56_06605 [UFS50996.1]
CE9 (1): LPH56_01155 (NagA) [UFS52105.1]
CE11 (1): LPH56_04515 (LpxC) [UFS52676.1]
CBM50 (2): LPH56_04280 [UFS52632.1]; LPH56_07265 [UFS51101.1]